Organism: Paenibacillus sambharensis. Proteins placed by automatic annotation (unreviewed entries).

Sub-pathway: UMP from uracil
Step 1 of 1: uracil phosphoribosyltransferase (EC 2.4.2.9). Genes: upp (DNH61_00505, A0A2W1M2E0)
  UMP + diphosphate = 5-phospho-alpha-D-ribose 1-diphosphate + uracil [RHEA:13017]

Sub-pathway: UMP from uridine
Step 1 of 1: uridine/cytidine kinase (EC 2.7.1.48). Genes: udk (DNH61_12490, A0A2W1LLH0)
  cytidine + ATP = CMP + ADP + H(+) [RHEA:24674]
  uridine + ATP = UMP + ADP + H(+) [RHEA:16825]

Pathway: UMP biosynthesis via salvage pathway (pyrimidine metabolism) in Paenibacillus sambharensis.
